Organism: Mus musculus
Source: Rat Genome Database Pathway Ontology annotations
Evidence codes: ISO sequence orthology

Genes annotated directly (2):
- Ache (acetylcholinesterase): ISO PMID:126256; ISO PMID:334962
- Chat (choline O-acetyltransferase): ISO PMID:126256

Pathway: acetylcholine metabolic pathway
Those metabolic reactions involved in the synthesis, utilization and/or degradation of acetylcholine - an ester of choline and acetic acid that acts as a neurotransmitter in both the peripheral nervous system and the central nervous system.
Identifier: PW:0000408
Parent terms: is a choline metabolic pathway; is a amine neurotransmitter metabolic pathway
